Organism: [Bacillus] selenitireducens MLS10. Proteins placed by automatic annotation (unreviewed entries).

Sub-pathway: acetyl-CoA from acetate
Step 1 of 2: acetate kinase (EC 2.7.2.1). Genes: ackA (Bsel_1334, D6XSR0)
  acetate + ATP = acetyl phosphate + ADP [RHEA:11352]

Pathway: acetyl-CoA biosynthesis (metabolic intermediate biosynthesis) in [Bacillus] selenitireducens MLS10.
